MapMan bin: Photosynthesis > photophosphorylation > photosystem I > assembly and maintenance
Species: Tarenaya hassleriana
Database: MapMan bin assignment (PLAZA 5.0)
Identifier: 1.1.4.3
Parent bin: Photosynthesis > photophosphorylation > photosystem I
Child terms with annotated genes: Photosynthesis > photophosphorylation > photosystem I > assembly and maintenance > assembly factor (HCF101) (1); Photosynthesis > photophosphorylation > photosystem I > assembly and maintenance > assembly factor (PPD1) (1); Photosynthesis > photophosphorylation > photosystem I > assembly and maintenance > assembly factor (PYG7) (1); Photosynthesis > photophosphorylation > photosystem I > assembly and maintenance > assembly factor (Y3IP1) (1); Photosynthesis > photophosphorylation > photosystem I > assembly and maintenance > assembly factor (PSA2) (1); Photosynthesis > photophosphorylation > photosystem I > assembly and maintenance > assembly factor (PSA3) (1)

Photosynthesis > photophosphorylation > photosystem I > assembly and maintenance > assembly factor (HCF101) (1):
THA.LOC104808749

Photosynthesis > photophosphorylation > photosystem I > assembly and maintenance > assembly factor (PPD1) (1):
- THA.LOC104820562

Photosynthesis > photophosphorylation > photosystem I > assembly and maintenance > assembly factor (PYG7) (1):
THA.LOC104800111

Photosynthesis > photophosphorylation > photosystem I > assembly and maintenance > assembly factor (Y3IP1) (1):
- THA.LOC104811932

Photosynthesis > photophosphorylation > photosystem I > assembly and maintenance > assembly factor (PSA2) (1):
THA.LOC104815114

Photosynthesis > photophosphorylation > photosystem I > assembly and maintenance > assembly factor (PSA3) (1):
THA.LOC104805398
